Lipoic acid metabolism - Saccharothrix espanaensis
KEGG pathway sesp00785
Organism: Saccharothrix espanaensis (Prokaryotes > Bacteria > Actinomycetota > Saccharothrix)
Projected from a reference pathway through KEGG orthologs, so not all of it need apply to this organism.
Class: Metabolism > Metabolism of cofactors and vitamins

Pyruvate oxidation, pyruvate => acetyl-CoA (module M00307, complete in this genome)
Step 1: Pyruvate + Thiamin diphosphate => 2-(alpha-Hydroxyethyl)thiamine diphosphate. Pyruvate + Thiamin diphosphate <=> 2-(alpha-Hydroxyethyl)thiamine diphosphate + CO2 (R00014, EC 1.2.4.1). Catalysed by pyruvate dehydrogenase E1 component: aceE (BN6_15830).
Step 2: 2-(alpha-Hydroxyethyl)thiamine diphosphate + Enzyme N6-(lipoyl)lysine <=> [Dihydrolipoyllysine-residue acetyltransferase] S-acetyldihydrolipoyllysine + Thiamin diphosphate (R03270, EC 1.2.4.1). Catalysed by pyruvate dehydrogenase E1 component: aceE.
Step 3: [Dihydrolipoyllysine-residue acetyltransferase] S-acetyldihydrolipoyllysine => Acetyl-CoA + Enzyme N6-(dihydrolipoyl)lysine. Acetyl-CoA + Enzyme N6-(dihydrolipoyl)lysine <=> CoA + [Dihydrolipoyllysine-residue acetyltransferase] S-acetyldihydrolipoyllysine (R02569, EC 2.3.1.12). Catalysed by pyruvate dehydrogenase E2 component (dihydrolipoyllysine-residue acetyltransferase): sucB (BN6_15980).
- Alternative to steps 1-3: Pyruvate => Acetyl-CoA. Pyruvate + CoA + NAD+ <=> Acetyl-CoA + CO2 + NADH + H+ (R00209, EC 1.2.1.104). Catalysed by pyruvate dehydrogenase E1 component: aceE; dihydrolipoyl dehydrogenase: BN6_15990, lpd (BN6_73620); pyruvate dehydrogenase E2 component (dihydrolipoyllysine-residue acetyltransferase): sucB.
Step 4: Enzyme N6-(dihydrolipoyl)lysine <=> Enzyme N6-(lipoyl)lysine. Enzyme N6-(dihydrolipoyl)lysine + NAD+ <=> Enzyme N6-(lipoyl)lysine + NADH + H+ (R07618, EC 1.8.1.4). Catalysed by dihydrolipoyl dehydrogenase: BN6_15990, lpd.

Lipoic acid biosynthesis, plants and bacteria, octanoyl-ACP => dihydrolipoyl-E2/H (module M00881, complete in this genome)
Step 1: Octanoyl-[acp] => [Lipoyl-carrier protein E2]-N6-octanoyl-L-lysine. Octanoyl-[acp] + Lipoyl-carrier protein E2 <=> [Lipoyl-carrier protein E2]-N6-octanoyl-L-lysine + Acyl-carrier protein (R12427, EC 2.3.1.181). Catalysed by lipoyl(octanoyl) transferase: lipB (BN6_15950).
Step 2: [Lipoyl-carrier protein E2]-N6-octanoyl-L-lysine => Enzyme N6-(dihydrolipoyl)lysine. [Lipoyl-carrier protein E2]-N6-octanoyl-L-lysine + [Fe-S] cluster scaffold protein carrying a [4Fe-4S]2+ cluster + 2 S-Adenosyl-L-methionine + 2 Reduced [2Fe-2S] ferredoxin + 8 H+ <=> Enzyme N6-(dihydrolipoyl)lysine + [Fe-S] cluster scaffold protein + 2 Hydrogen sulfide + 4 Fe2+ + 2 L-Methionine + 2 5'-Deoxyadenosine + 2 Oxidized [2Fe-2S] ferredoxin (R12423, EC 2.8.1.8). Catalysed by lipoyl synthase: lipA (BN6_15880).
Step 3: From the substrate of step 1: Octanoyl-[acp] => [Glycine cleavage system H]-N6-octanoyl-L-lysine. Octanoyl-[acp] + Glycine cleavage system H <=> [Glycine cleavage system H]-N6-octanoyl-L-lysine + Acyl-carrier protein (R12428, EC 2.3.1.181). Catalysed by lipoyl(octanoyl) transferase: lipB.
Step 4: [Glycine cleavage system H]-N6-octanoyl-L-lysine => Dihydrolipoylprotein. [Glycine cleavage system H]-N6-octanoyl-L-lysine + [Fe-S] cluster scaffold protein carrying a [4Fe-4S]2+ cluster + 2 S-Adenosyl-L-methionine + 2 Reduced [2Fe-2S] ferredoxin + 8 H+ <=> Dihydrolipoylprotein + [Fe-S] cluster scaffold protein + 2 Hydrogen sulfide + 4 Fe2+ + 2 L-Methionine + 2 5'-Deoxyadenosine + 2 Oxidized [2Fe-2S] ferredoxin (R12424, EC 2.8.1.8). Catalysed by lipoyl synthase: lipA.

Glycine cleavage system (module M00621, complete in this genome)
Step 1: Glycine + Lipoylprotein <=> [Protein]-S8-aminomethyldihydrolipoyllysine + CO2 (R03425, EC 1.4.4.2). Catalysed by glycine cleavage system P protein (glycine dehydrogenase): gcvP (BN6_64740).
Step 2: [Protein]-S8-aminomethyldihydrolipoyllysine + Tetrahydrofolate <=> Dihydrolipoylprotein + 5,10-Methylenetetrahydrofolate + Ammonia (R04125, EC 2.1.2.10). Catalysed by glycine cleavage system T protein (aminomethyltransferase): gcvT (BN6_67860).
Step 3: Dihydrolipoylprotein <=> Lipoylprotein. Dihydrolipoylprotein + NAD+ <=> Lipoylprotein + NADH + H+ (R03815, EC 1.8.1.4). Catalysed by dihydrolipoyl dehydrogenase: BN6_15990, lpd.
Step 4: From the substrate of step 2: Glycine + Tetrahydrofolate => Ammonia + 5,10-Methylenetetrahydrofolate. Glycine + Tetrahydrofolate + NAD+ <=> 5,10-Methylenetetrahydrofolate + Ammonia + CO2 + NADH + H+ (R01221, EC 1.4.1.27). Catalysed by glycine cleavage system P protein (glycine dehydrogenase): gcvP; dihydrolipoyl dehydrogenase: BN6_15990, lpd; glycine cleavage system T protein (aminomethyltransferase): gcvT; glycine cleavage system H protein: BN6_64790, BN6_75200.

Further reactions
- Links Enzyme N6-(dihydrolipoyl)lysine + 2-Methylpropanoyl-CoA and [Dihydrolipoyllysine-residue (2-methylpropanoyl)transferase] S-(2-methylpropanoyl)dihydrolipoyllysine. 2-Methylpropanoyl-CoA + Enzyme N6-(dihydrolipoyl)lysine <=> CoA + [Dihydrolipoyllysine-residue (2-methylpropanoyl)transferase] S-(2-methylpropanoyl)dihydrolipoyllysine (R02662, EC 2.3.1.168). Catalysed by 2-oxoisovalerate dehydrogenase E2 component (dihydrolipoyl transacylase): BN6_39140, BN6_83800, BN6_60560.
- Links Enzyme N6-(dihydrolipoyl)lysine + (S)-2-Methylbutanoyl-CoA and [Dihydrolipoyllysine-residue (2-methylpropanoyl)transferase] S-(2-methylbutanoyl)dihydrolipoyllysine. (S)-2-Methylbutanoyl-CoA + Enzyme N6-(dihydrolipoyl)lysine <=> CoA + [Dihydrolipoyllysine-residue (2-methylpropanoyl)transferase] S-(2-methylbutanoyl)dihydrolipoyllysine (R03174, EC 2.3.1.168). Catalysed by 2-oxoisovalerate dehydrogenase E2 component (dihydrolipoyl transacylase): BN6_39140, BN6_83800, BN6_60560.
- Links Enzyme N6-(dihydrolipoyl)lysine + 3-Methylbutanoyl-CoA and [Dihydrolipoyllysine-residue (2-methylpropanoyl)transferase] S-(3-methylbutanoyl)dihydrolipoyllysine. 3-Methylbutanoyl-CoA + Enzyme N6-(dihydrolipoyl)lysine <=> CoA + [Dihydrolipoyllysine-residue (2-methylpropanoyl)transferase] S-(3-methylbutanoyl)dihydrolipoyllysine (R04097, EC 2.3.1.168). Catalysed by 2-oxoisovalerate dehydrogenase E2 component (dihydrolipoyl transacylase): BN6_39140, BN6_83800, BN6_60560.
- 2-Oxoglutarate + Thiamin diphosphate => 3-Carboxy-1-hydroxypropyl-ThPP. 2-Oxoglutarate + Thiamin diphosphate <=> 3-Carboxy-1-hydroxypropyl-ThPP + CO2 (R00621, EC 1.2.4.2). Catalysed by multifunctional 2-oxoglutarate metabolism enzyme: kgd (BN6_75290).
- 3-Carboxy-1-hydroxypropyl-ThPP + Enzyme N6-(lipoyl)lysine <=> [Dihydrolipoyllysine-residue succinyltransferase] S-succinyldihydrolipoyllysine + Thiamin diphosphate (R03316, EC 1.2.4.2). Catalysed by multifunctional 2-oxoglutarate metabolism enzyme: kgd.
- Links Thiamin diphosphate + 3-Methyl-2-oxobutanoic acid and 2-Methyl-1-hydroxypropyl-ThPP. 3-Methyl-2-oxobutanoic acid + Thiamin diphosphate <=> 2-Methyl-1-hydroxypropyl-ThPP + CO2 (R07599, EC 1.2.4.4). Catalysed by 2-oxoisovalerate dehydrogenase E1 component subunit alpha: BN6_60580, BN6_83820, BN6_39160; 2-oxoisovalerate dehydrogenase E1 component subunit beta: BN6_39150, pdhB1 (BN6_60570), pdhB3 (BN6_83810).
- Links 2-Methyl-1-hydroxypropyl-ThPP + Enzyme N6-(lipoyl)lysine and Thiamin diphosphate + [Dihydrolipoyllysine-residue (2-methylpropanoyl)transferase] S-(2-methylpropanoyl)dihydrolipoyllysine. 2-Methyl-1-hydroxypropyl-ThPP + Enzyme N6-(lipoyl)lysine <=> [Dihydrolipoyllysine-residue (2-methylpropanoyl)transferase] S-(2-methylpropanoyl)dihydrolipoyllysine + Thiamin diphosphate (R07600, EC 1.2.4.4). Catalysed by 2-oxoisovalerate dehydrogenase E1 component subunit alpha: BN6_60580, BN6_83820, BN6_39160; 2-oxoisovalerate dehydrogenase E1 component subunit beta: BN6_39150, pdhB1, pdhB3.
- Links Thiamin diphosphate + 4-Methyl-2-oxopentanoate and 3-Methyl-1-hydroxybutyl-ThPP. 4-Methyl-2-oxopentanoate + Thiamin diphosphate <=> 3-Methyl-1-hydroxybutyl-ThPP + CO2 (R07601, EC 1.2.4.4). Catalysed by 2-oxoisovalerate dehydrogenase E1 component subunit alpha: BN6_60580, BN6_83820, BN6_39160; 2-oxoisovalerate dehydrogenase E1 component subunit beta: BN6_39150, pdhB1, pdhB3.
- Links 3-Methyl-1-hydroxybutyl-ThPP + Enzyme N6-(lipoyl)lysine and Thiamin diphosphate + [Dihydrolipoyllysine-residue (2-methylpropanoyl)transferase] S-(3-methylbutanoyl)dihydrolipoyllysine. 3-Methyl-1-hydroxybutyl-ThPP + Enzyme N6-(lipoyl)lysine <=> [Dihydrolipoyllysine-residue (2-methylpropanoyl)transferase] S-(3-methylbutanoyl)dihydrolipoyllysine + Thiamin diphosphate (R07602, EC 1.2.4.4). Catalysed by 2-oxoisovalerate dehydrogenase E1 component subunit alpha: BN6_60580, BN6_83820, BN6_39160; 2-oxoisovalerate dehydrogenase E1 component subunit beta: BN6_39150, pdhB1, pdhB3.
- Links Thiamin diphosphate + (S)-3-Methyl-2-oxopentanoic acid and 2-Methyl-1-hydroxybutyl-ThPP. (S)-3-Methyl-2-oxopentanoic acid + Thiamin diphosphate <=> 2-Methyl-1-hydroxybutyl-ThPP + CO2 (R07603, EC 1.2.4.4). Catalysed by 2-oxoisovalerate dehydrogenase E1 component subunit alpha: BN6_60580, BN6_83820, BN6_39160; 2-oxoisovalerate dehydrogenase E1 component subunit beta: BN6_39150, pdhB1, pdhB3.
- Links 2-Methyl-1-hydroxybutyl-ThPP + Enzyme N6-(lipoyl)lysine and Thiamin diphosphate + [Dihydrolipoyllysine-residue (2-methylpropanoyl)transferase] S-(2-methylbutanoyl)dihydrolipoyllysine. 2-Methyl-1-hydroxybutyl-ThPP + Enzyme N6-(lipoyl)lysine <=> [Dihydrolipoyllysine-residue (2-methylpropanoyl)transferase] S-(2-methylbutanoyl)dihydrolipoyllysine + Thiamin diphosphate (R07604, EC 1.2.4.4). Catalysed by 2-oxoisovalerate dehydrogenase E1 component subunit alpha: BN6_60580, BN6_83820, BN6_39160; 2-oxoisovalerate dehydrogenase E1 component subunit beta: BN6_39150, pdhB1, pdhB3.
- [Dihydrolipoyllysine-residue succinyltransferase] S-succinyldihydrolipoyllysine => Succinyl-CoA + Enzyme N6-(dihydrolipoyl)lysine. Succinyl-CoA + Enzyme N6-(dihydrolipoyl)lysine <=> CoA + [Dihydrolipoyllysine-residue succinyltransferase] S-succinyldihydrolipoyllysine (R02570, EC 2.3.1.61). Catalysed by multifunctional 2-oxoglutarate metabolism enzyme: kgd.

Modules complete in this genome
- Glycine cleavage system (M00621)
- Pyruvate oxidation, pyruvate => acetyl-CoA (M00307)
- Lipoic acid biosynthesis, plants and bacteria, octanoyl-ACP => dihydrolipoyl-E2/H (M00881)
